Pathway: Propanoate metabolism - Mixta calida
KEGG pathway pcd00640
Organism: Mixta calida (Prokaryotes > Bacteria > Enterobacteria > Mixta)
Projected from a reference pathway through KEGG orthologs, so not all of it need apply to this organism.
Class: Metabolism > Carbohydrate metabolism

## Reactions
* Propenoyl-CoA <=> 3-Hydroxypropionyl-CoA. 3-Hydroxypropionyl-CoA <=> Propenoyl-CoA + H2O (R03045, EC 4.2.1.17). Catalysed by 3-hydroxyacyl-CoA dehydrogenase / enoyl-CoA hydratase / 3-hydroxybutyryl-CoA epimerase: fadJ (C2E16_14800); 3-hydroxyacyl-CoA dehydrogenase / enoyl-CoA hydratase / 3-hydroxybutyryl-CoA epimerase / enoyl-CoA isomerase: C2E16_19480.
* 3-Oxopropanoate => Acetyl-CoA. 3-Oxopropanoate + CoA + NAD+ <=> Acetyl-CoA + CO2 + NADH + H+ (R00705, EC 1.2.1.18, 1.2.1.27). Catalysed by malonate-semialdehyde dehydrogenase (acetylating) / methylmalonate-semialdehyde dehydrogenase: mmsA (C2E16_01510).
* 3-Oxopropanoate => Acetyl-CoA. 3-Oxopropanoate + CoA + NADP+ <=> Acetyl-CoA + CO2 + NADPH + H+ (R00706, EC 1.2.1.18). Catalysed by malonate-semialdehyde dehydrogenase (acetylating) / methylmalonate-semialdehyde dehydrogenase: mmsA.
* (Z)-But-2-ene-1,2,3-tricarboxylate <=> (2S,3R)-3-Hydroxybutane-1,2,3-tricarboxylate. (2S,3R)-3-Hydroxybutane-1,2,3-tricarboxylate <=> (Z)-But-2-ene-1,2,3-tricarboxylate + H2O (R04425, EC 4.2.1.99). Catalysed by aconitate hydratase 2 / 2-methylisocitrate dehydratase: acnB (C2E16_04395).
* Propanoyl-CoA <=> Propionyladenylate. Propionyladenylate + CoA <=> AMP + Propanoyl-CoA (R00926, EC 6.2.1.1). Catalysed by acetyl-CoA synthetase: acs (C2E16_18915).
* Propionyladenylate <=> Propanoate. ATP + Propanoate <=> Diphosphate + Propionyladenylate (R01354, EC 6.2.1.1). Catalysed by acetyl-CoA synthetase: acs.
* Propanoyl phosphate <=> Propanoyl-CoA. Propanoyl-CoA + Orthophosphate <=> Propanoyl phosphate + CoA (R00921, EC 2.3.1.8). Catalysed by phosphate acetyltransferase: C2E16_14570.
* 2-Oxobutanoate <=> Propanoyl-CoA. 2-Oxobutanoate + CoA <=> Propanoyl-CoA + Formate (R06987, EC 2.3.1.54). Catalysed by formate C-acetyltransferase: pflB (C2E16_07515).
* Enzyme N6-(dihydrolipoyl)lysine => Enzyme N6-(lipoyl)lysine. Enzyme N6-(dihydrolipoyl)lysine + NAD+ <=> Enzyme N6-(lipoyl)lysine + NADH + H+ (R07618, EC 1.8.1.4). Catalysed by dihydrolipoyl dehydrogenase: lpdA (C2E16_04375).
* Propanoate <=> Propanoyl phosphate. ATP + Propanoate <=> ADP + Propanoyl phosphate (R01353, EC 2.7.2.1). Catalysed by acetate kinase: C2E16_14565.
* Propenoyl-CoA => Propanoyl-CoA. Propanoyl-CoA + NADP+ <=> Propenoyl-CoA + NADPH + H+ (R00919, EC 1.3.1.-). Catalysed by acrylyl-CoA reductase (NADPH): C2E16_02450.
* beta-Alanine <=> 3-Oxopropanoate. beta-Alanine + 2-Oxoglutarate <=> 3-Oxopropanoate + L-Glutamate (R00908, EC 2.6.1.19). Catalysed by 4-aminobutyrate aminotransferase / (S)-3-amino-2-methylpropionate transaminase / 5-aminovalerate transaminase: gabT (C2E16_13545).
* Acetyl-CoA => Malonyl-CoA. ATP + Acetyl-CoA + HCO3- <=> ADP + Orthophosphate + Malonyl-CoA (R00742, EC 6.4.1.2). Catalysed by acetyl-CoA carboxylase, biotin carboxylase subunit: accC (C2E16_02425); acetyl-CoA carboxylase carboxyl transferase subunit alpha: C2E16_04745; acetyl-CoA carboxylase carboxyl transferase subunit beta: C2E16_14695; acetyl-CoA carboxylase biotin carboxyl carrier protein: C2E16_02430.
* (S)-Methylmalonate semialdehyde => Propanoyl-CoA. (S)-Methylmalonate semialdehyde + CoA + NAD+ <=> Propanoyl-CoA + CO2 + NADH + H+ (R00935, EC 1.2.1.27). Catalysed by malonate-semialdehyde dehydrogenase (acetylating) / methylmalonate-semialdehyde dehydrogenase: mmsA.
* Succinate <=> Succinyl-CoA. ATP + Succinate + CoA <=> ADP + Orthophosphate + Succinyl-CoA (R00405, EC 6.2.1.5). Catalysed by succinyl-CoA synthetase alpha subunit: C2E16_06550; succinyl-CoA synthetase beta subunit: C2E16_06545.
* Glycerone phosphate => Methylglyoxal. Glycerone phosphate <=> Methylglyoxal + Orthophosphate (R01016, EC 4.2.3.3). Catalysed by methylglyoxal synthase: C2E16_07765.
* Hydroxyacetone => Propane-1,2-diol. Propane-1,2-diol + NAD+ <=> Hydroxyacetone + NADH + H+ (R10717, EC 1.1.1.6). Catalysed by glycerol dehydrogenase: C2E16_12530.
* (S)-Lactaldehyde <=> Methylglyoxal. (S)-Lactaldehyde + NAD+ <=> Methylglyoxal + NADH + H+ (R10715, EC 1.1.1.6). Catalysed by glycerol dehydrogenase: C2E16_12530.
